Phosphatidylethanolamine biosynthesis in Ephemeroptericola cinctiostellae

Class: Phospholipid metabolism. Proteins placed by automatic annotation (unreviewed entries).

Sub-pathway: phosphatidylethanolamine from CDP-diacylglycerol
Step 2 of 2: phosphatidylserine decarboxylase (EC 4.1.1.65). Genes: psd (DTO96_102268, A0A345DDS5)
  a 1,2-diacyl-sn-glycero-3-phospho-L-serine + H(+) = a 1,2-diacyl-sn-glycero-3-phosphoethanolamine + CO2 [RHEA:20828]
